Organism: Pandoraea bronchicola. Proteins placed by automatic annotation (unreviewed entries).

Other members. Genes: efp (PBR20603_03253, A0A5E5BVG2)

Pathway: polypeptide chain elongation (protein biosynthesis) in Pandoraea bronchicola.
